L-valine degradation in Heterobasidion irregulare TC 32-1

Class: Amino-acid degradation. Proteins placed by automatic annotation (unreviewed entries).

Member: 3-hydroxyisobutyrate dehydrogenase (EC 1.1.1.31). Genes: HETIRDRAFT_309641 (W4KIL1)
  3-hydroxy-2-methylpropanoate + NAD(+) = 2-methyl-3-oxopropanoate + NADH + H(+) [RHEA:17681]
